EMBL GEMs Syntrophothermus lipocalidus DSM 12680: Alanine and Aspartate Metabolism
Organism: Syntrophothermus lipocalidus DSM 12680
8 reactions and 8 genes.
The model file names no subsystems; reactions are grouped by the subsystem or pathway that their identifiers have in BiGG, VMH, KEGG or MetaCyc, so a group may be only a fragment of its pathway.

1. Alanine racemase (ALAR), EC 5.1.1.1
   L-Alanine <=> D-Alanine  (cytosol)
   Genes: WP_013175941.1

2. L-alanine transaminase (ALATA_L), EC 2.6.1.2
   2-Oxoglutarate + L-Alanine <=> L-Glutamate + Pyruvate  (cytosol)
   Genes: WP_041433398.1

3. Aspartate transaminase (ASPTA), EC 2.6.1.1
   2-Oxoglutarate + L-Aspartate <=> L-Glutamate + Oxaloacetate  (cytosol)
   Genes: WP_041433398.1

4. E L-alanine-alpha-keto acid aminotransferase (ASPTA6), EC 2.6.1.12
   L-Alanine + Oxaloacetate <=> L-Aspartate + Pyruvate  (cytosol)
   Genes: WP_013174221.1

5. Asparagine synthase (glutamine-hydrolysing) (ASNS1), EC 6.3.5.4
   L-Aspartate + ATP + L-Glutamine + H2O => AMP + L-Asparagine + L-Glutamate + H+ + Diphosphate  (cytosol)
   Genes: WP_013175737.1

6. L-aspartate oxidase (ASPO1), EC 1.4.3.2
   L-Aspartate + H2O + O2 => Hydrogen peroxide + Ammonium + Oxaloacetate  (cytosol)
   Genes: WP_013174344.1 or WP_013175833.1 or WP_083761926.1

7. L-aspartase (ASPT), EC 4.3.1.1
   L-Aspartate => Fumarate + Ammonium  (cytosol)
   Genes: WP_013175739.1

8. Aspartate semialdehyde dehydrogenase  irreversible (ASADi), EC 1.2.1.11
   4-Phospho-L-aspartate + H+ + NADPH => L-Aspartate 4-semialdehyde + NADP+ + Phosphate  (cytosol)